A KEGG organism pathway
Organism: Pandoraea commovens (Prokaryotes > Bacteria > Betaproteobacteria > Pandoraea)
The steps and any description are KEGG's general ones. This genome's genes are matched to them by orthology.

[Interactions and regulation (reference wiring, genes placed by orthology)]
* NTU39_03885 [fhaB] is linked to Glycolipid (relation type not given).

[Genes]
* NTU39_08530: fimbria/pilus outer membrane usher protein [K07347]
* NTU39_15205: fimbria/pilus outer membrane usher protein [K07347]
* NTU39_10495: HlyD family type I secretion periplasmic adaptor subunit [K11003]
* NTU39_10490: type I secretion system permease/ATPase [K11004]
* NTU39_22970: TolC family outer membrane protein [K12340]
* pagP (NTU39_08495): lipid IV(A) palmitoyltransferase PagP [K12973; EC 2.3.1.251]
* NTU39_03885: hemagglutinin repeat-containing protein [K15125]

Name of this pathway: Pertussis - Pandoraea commovens
KEGG pathway pcom05133
Class: Human Diseases > Infectious disease: bacterial
